Gut microbiome atlas model msp_0695: Exchange and demand reactions
Organism: unclassified Rhodospirillales (metagenomic species pangenome msp_0695)
134 reactions.

Boundary reactions, boundary, both ways: Cl-; Cu2+; Mg; Ca2+; H2O; H2; Fe2+; fe3; L-Alanine; L-Arginine; L-Asparagine; L-Aspartate; L-Cysteine; L-Glutamate; L-Glutamine; L-Histidine; L-Isoleucine; L-Leucine; L-Lysine; L-Methionine; L-Phenylalanine; L-Threonine; L-Tryptophan; L-Tyrosine; L-Valine; Glycine; L-Proline; Mn2+; Co2+; Folate; H+; Zn2+; L-Serine.
Boundary reactions, boundary, enters the system: Sulfate; Phosphate; D-Glucose; Adenosine; AMP; Deoxyadenosine; Deoxycytidine; D-Ribose; Heme; HYXN; Inosine; LACT; L-Arabinose; Maltose; Niacin; Pyridoxal; Riboflavin; Sucrose; Thymidine; Thyminose; Uracil; Uridine; PAN; D-Fructose; D-Mannose; beta D-Galactose; Starch.
Boundary reactions, boundary, closed by default: NH3; Nitrite; O2; Amylotriose; BIOT; Cytidine; Cytosine; D-Alanine; Deoxyguanosine; Deoxyinosine; Deoxyuridine; D-Serine; Glycerol; GSH; Guanine; Homocysteine; L-Inositol; Ornithine; PPi; XAN; (R)-3-Hydroxybutanoate; 5'-Deoxyadenosine; BET; Carnosine; Citrate; Cys-Gly; Dulcose; Glycolaldehyde; Maltohexaose; Methanol; N-Acetyl-D-glucosamine; PM; Putrescine; Sorbitol; Spermidine; Thiamin; TRHL; Oxidized glutathione; Adenine; Nicotinamide; D-Glutamate; Nitrate; N-Acetyl-D-mannosamine; Siroheme; Menaquinone 7; 2-Demethylmenaquinone 8; Menaquinone 8; Ubiquinone-8; ABEE; Neu5Ac; Nicotinamide ribonucleotide; 1,2-Diacyl-sn-glycerol dioctadecanoyl; Oxalate; Amylose; H2O2; NO; Sulfite.
Boundary reactions, boundary, leaves the system: Biomass; Butyrate; D-Lactate; Ethanol; Formate; L-Lactate; Propionate; CO2; Acetate; Succinate; H2S; Acetaldehyde; Choline; Acetoacetate; Fumarate; indol; Isovaleric acid.